Organism: Dianthus caryophyllus
Source: CarnationCyc enzyme list, placed on PMN pathways by enzyme name (computationally predicted pathway/genome database)

Steps:
1. 2 raffinose => stachyose + sucrose (EC 2.4.1)
   enzyme: alpha-galactosidase, encoded by DCA2106, DCA52484, DCA31494, DCA11610, DCA11611, DCA4774, DCA33569, DCA34438
   enzyme: stachyose synthase, encoded by DCA8327, DCA47741
2. 2 stachyose => verbascose + raffinose (EC 2.4.1)
   enzyme: alpha-galactosidase, encoded by DCA2106, DCA52484, DCA31494, DCA11610, DCA11611, DCA4774, DCA33569, DCA34438
   enzyme: verbascose synthase, encoded by DCA8327, DCA47741
3. 2 verbascose => ajugose + stachyose (EC 2.4.1)
   enzyme: alpha-galactosidase, encoded by DCA2106, DCA52484, DCA31494, DCA11610, DCA11611, DCA4774, DCA33569, DCA34438
   enzyme: ajugose synthase, encoded by DCA8327, DCA47741

Genes (10): DCA2106, DCA52484, DCA31494, DCA8327, DCA11610, DCA11611, DCA4774, DCA47741, DCA33569, DCA34438

This is the pathway ajugose biosynthesis II (galactinol-independent)

Identifier: PWY-5343
Synonyms: verbascose biosynthesis II (galactinol-independent); ajugose biosynthesis II (via galactan:galactan galactosyltransferase)
Pathway class: Oligosaccharide Biosynthesis
Evidence in the reference record: computational

Summary (from the reference record of this pathway):
General Information: verbascose and ajugose are two members of the so-called 'raffinose series' of sucrosyl oligosaccharides (also known as raffinose family oligosaccharides, RFOs). Sucrosyl oligosaccharides represent a large portion of primary oligosaccharides in plants (defined as oligosaccharides synthesized by the action of a glycosyl transferase that mediates the transfer of a glycopyranosyl residue to either the glucopyranosyl or fructofuranosyl moiety of sucrose. They are differentiated from secondary oligosaccharides which are generated by the hydrolysis of higher oligosaccharides, polysaccharides or heterosides. For review, see ). Members of the raffinose series occur at least in traces in each plant family; it is one of the most widespread sucrosyl oligosaccharide series in flowering plants and might even be ubiquitous (see for review). This series comprises raffinose, stachyose, verbascose,ajugose (see also ajugose biosynthesis I (galactinol-dependent)) as well as several other compounds with a higher degree of polymerization (DP; the highest is a nonasaccharide; none of these higher-DP oligosaccharides in the series have not yet been named). The sugars of this series consist of α1,6-linked chains of D-galactose attached to the 6-glucosyl position of sucrose. They are synthesized in leaves, roots and tubers. Raffinose and stachyose are the two most commonly found oligosaccharides of this series (see stachyose biosynthesis). However, higher RFOs with DP are also found in certain species such as the frost-hardy Ajuga reptans, in which both short-chain and long-chain RFOs are present and have been speculated to act as antifreeze or antisalt agents [PMID 12232288, 12228647, 12223871, 10758476]. The biosynthesis of higher-DP RFOs appears to occurs via two routes: one is dependent on galactinol, and requires enzymes similar to that of the stachyose biosynthesis pathway, the other does not appear to require galactinol (this pathway). This latter route has been discovered recently [PMID 12232288, 12060258]. Enzymes of the pathway: A single enzyme has been described that can catalyze all the polymerization steps of this pathway. This enzyme, galactan:galactan galactosyltransferase, catalyzes the chain elongation of RFOs by transferring a terminal α-galactosyl residue from one RFO molecule to another instead of using galactinol as galactosyl donor [PMID 12060258, 15034167].
